Organism: Triticum dicoccoides
Source: MapMan bin assignment (PLAZA 5.0)

Genes assigned to this bin (4):
LOC119298925, LOC119307222, LOC119357021, LOC119366282

MapMan bin: Protein biosynthesis > organelle machinery > mitochondrial ribosome > large ribosomal subunit proteome > component mtRPL14
Identifier: 17.7.1.1.13
Parent bin: Protein biosynthesis > organelle machinery > mitochondrial ribosome > large ribosomal subunit proteome
